# Cytoskeleton organisation > microtubular network > Kinesin microtubule-based motor protein activities > motor protein (Kinesin-8)

Organism: Schrenkiella parvula
Source: MapMan bin assignment (PLAZA 5.0)

Genes assigned to this bin (2):
- Sp5g12430
- Sp1g16500

Identifier: 20.1.3.7
Parent bin: Cytoskeleton organisation > microtubular network > Kinesin microtubule-based motor protein activities
